Organism: Romboutsia sp. CE17, genome GCF_012317385.1 (Clostridia); 7 of 9 orthologous groups of one pathway present.

- SecA, Preprotein translocase subunit SecA (COG0653): HF520_RS12435 (WP_168574326.1, 890 aa)
- SecE, Preprotein translocase subunit SecE (COG0690): HF520_RS13680 (WP_168574468.1, 75 aa)
- SecG, Protein translocase subunit SecG (COG1314): HF520_RS00150 (WP_243155162.1, 75 aa)
- SecY, Preprotein translocase subunit SecY (COG0201): HF520_RS13845 (WP_168574487.1, 424 aa)
- Srp, Signal recognition particle GTPase Srp/Ffh (COG0541): HF520_RS09350 (WP_168573768.1, 450 aa)
- FtsY, Signal recognition particle GTPase FtsY (COG0552): HF520_RS09360 (WP_168573770.1, 449 aa)
- YidC, Membrane protein insertase Oxa1/YidC/SpoIIIJ (COG0706): HF520_RS13190 (WP_168574428.1, 234 aa)
Not found in this genome: SecB (COG1952), Oxa1 (COG1422)

Pathway or system: Sec pathway.
